A KEGG organism pathway
Organism: Devosia rhizosphaerae (Prokaryotes > Bacteria > Alphaproteobacteria > Devosia)
Projected from a reference pathway through KEGG orthologs, so not all of it need apply to this organism.
Only part of this genome's gene assignments is listed here.

Reactions
  Chorismate => Anthranilate. Chorismate + L-Glutamine <=> Anthranilate + Pyruvate + L-Glutamate (R00986, EC 4.1.3.27). Catalysed by anthranilate synthase component I: trpE (QOV41_10915).

The pathway described above: Phenazine biosynthesis - Devosia rhizosphaerae
KEGG pathway dri00405
Class: Metabolism > Biosynthesis of other secondary metabolites
